MapMan bin: RNA processing > pre-mRNA splicing > U2-type-intron-specific major spliceosome > U2 small nuclear ribonucleoprotein particle (snRNP)
Species: Glycine max
Database: MapMan bin assignment (PLAZA 5.0)
Identifier: 16.2.1.2
Parent bin: RNA processing > pre-mRNA splicing > U2-type-intron-specific major spliceosome
Child terms with annotated genes: RNA processing > pre-mRNA splicing > U2-type-intron-specific major spliceosome > U2 small nuclear ribonucleoprotein particle (snRNP) > protein factor (U2A) (2); RNA processing > pre-mRNA splicing > U2-type-intron-specific major spliceosome > U2 small nuclear ribonucleoprotein particle (snRNP) > snRNP-associated protein (SR140) (2); RNA processing > pre-mRNA splicing > U2-type-intron-specific major spliceosome > U2 small nuclear ribonucleoprotein particle (snRNP) > U2AF pre-RNA splicing auxiliary factor heterodimer (7); RNA processing > pre-mRNA splicing > U2-type-intron-specific major spliceosome > U2 small nuclear ribonucleoprotein particle (snRNP) > protein factor (U2B) (2); RNA processing > pre-mRNA splicing > U2-type-intron-specific major spliceosome > U2 small nuclear ribonucleoprotein particle (snRNP) > splicing factor 3A complex (8); RNA processing > pre-mRNA splicing > U2-type-intron-specific major spliceosome > U2 small nuclear ribonucleoprotein particle (snRNP) > splicing factor 3B complex (14); RNA processing > pre-mRNA splicing > U2-type-intron-specific major spliceosome > U2 small nuclear ribonucleoprotein particle (snRNP) > pre-mRNA splicing factor (PHF5) (2); RNA processing > pre-mRNA splicing > U2-type-intron-specific major spliceosome > U2 small nuclear ribonucleoprotein particle (snRNP) > pre-mRNA splicing factor (SPF30) (2); RNA processing > pre-mRNA splicing > U2-type-intron-specific major spliceosome > U2 small nuclear ribonucleoprotein particle (snRNP) > pre-mRNA splicing factor (SPF31) (2); RNA processing > pre-mRNA splicing > U2-type-intron-specific major spliceosome > U2 small nuclear ribonucleoprotein particle (snRNP) > pre-mRNA splicing factor (SFPS/DRT111) (2); RNA processing > pre-mRNA splicing > U2-type-intron-specific major spliceosome > U2 small nuclear ribonucleoprotein particle (snRNP) > pre-mRNA splicing factor (SF1) (2)

RNA processing > pre-mRNA splicing > U2-type-intron-specific major spliceosome > U2 small nuclear ribonucleoprotein particle (snRNP) > protein factor (U2A) (2):
LOC100779162, LOC100803110

RNA processing > pre-mRNA splicing > U2-type-intron-specific major spliceosome > U2 small nuclear ribonucleoprotein particle (snRNP) > snRNP-associated protein (SR140) (2):
- LOC100775729 (protein RRC1)
- LOC100776093 (protein RRC1)

RNA processing > pre-mRNA splicing > U2-type-intron-specific major spliceosome > U2 small nuclear ribonucleoprotein particle (snRNP) > U2AF pre-RNA splicing auxiliary factor heterodimer (7):
LOC100779915 LOC100783847 LOC100792507 LOC100793801 LOC100794975 LOC100799606 LOC100811622

RNA processing > pre-mRNA splicing > U2-type-intron-specific major spliceosome > U2 small nuclear ribonucleoprotein particle (snRNP) > protein factor (U2B) (2):
- LOC100499914 (uncharacterized LOC100499914)
- LOC100805822 (U2 small nuclear ribonucleoprotein B''-like)

RNA processing > pre-mRNA splicing > U2-type-intron-specific major spliceosome > U2 small nuclear ribonucleoprotein particle (snRNP) > splicing factor 3A complex (8):
LOC100786120, LOC100790309, LOC100791333, LOC100794736, LOC100797261, LOC100815393, LOC100818114, LOC100820038

RNA processing > pre-mRNA splicing > U2-type-intron-specific major spliceosome > U2 small nuclear ribonucleoprotein particle (snRNP) > splicing factor 3B complex (14):
- LOC100815606 (splicing factor 3B subunit 2)
- LOC100792707 (splicing factor 3B subunit 4)
- LOC100810640 (splicing factor 3B subunit 2)
- LOC100305893 (uncharacterized protein At4g14342)
- LOC100817663 (uncharacterized protein At4g14342)
- LOC100810599 (splicing factor 3B subunit 1)
- LOC100797656 (splicing factor 3B subunit 2)
- LOC100784506 (phosphatidylinositol-glycan biosynthesis class F protein)
- LOC100802877 (splicing factor 3B subunit 6-like protein)
- LOC100775785 (spliceosome-associated protein 130 A)
- LOC100783741 (splicing factor 3B subunit 6-like protein)
- LOC100785889 (splicing factor 3B subunit 1)
- LOC100800457 (spliceosome-associated protein 130 A)
- LOC100791039 (splicing factor 3B subunit 4)

RNA processing > pre-mRNA splicing > U2-type-intron-specific major spliceosome > U2 small nuclear ribonucleoprotein particle (snRNP) > pre-mRNA splicing factor (PHF5) (2):
LOC100305969, LOC100777021

RNA processing > pre-mRNA splicing > U2-type-intron-specific major spliceosome > U2 small nuclear ribonucleoprotein particle (snRNP) > pre-mRNA splicing factor (SPF30) (2):
LOC100795070 LOC100807248

RNA processing > pre-mRNA splicing > U2-type-intron-specific major spliceosome > U2 small nuclear ribonucleoprotein particle (snRNP) > pre-mRNA splicing factor (SPF31) (2):
LOC100776581, LOC100783331

RNA processing > pre-mRNA splicing > U2-type-intron-specific major spliceosome > U2 small nuclear ribonucleoprotein particle (snRNP) > pre-mRNA splicing factor (SFPS/DRT111) (2):
- LOC100800998 (DNA-damage-repair/toleration protein DRT111, chloroplastic)
- LOC100805487 (DNA-damage-repair/toleration protein DRT111, chloroplastic)

RNA processing > pre-mRNA splicing > U2-type-intron-specific major spliceosome > U2 small nuclear ribonucleoprotein particle (snRNP) > pre-mRNA splicing factor (SF1) (2):
- LOC100800982 (splicing factor-like protein 1)
- LOC100818518 (splicing factor-like protein 1)
